Organism: Nitrososphaera viennensis EN76. Proteins placed by automatic annotation (unreviewed entries).

Sub-pathway: phenylpyruvate from prephenate
Step 1 of 1: prephenate dehydratase (EC 4.2.1.51). Genes: pheA (NVIE_023460, A0A060HN54)
  prephenate + H(+) = 3-phenylpyruvate + CO2 + H2O [RHEA:21648]

Pathway: L-phenylalanine biosynthesis (amino-acid biosynthesis) in Nitrososphaera viennensis EN76.
